One subsystem of EMBL GEMs Caldimicrobium thiodismutans TF1, a genome-scale metabolic model of Caldimicrobium thiodismutans TF1: 32 reactions and 5 genes.
The model file names no subsystems; reactions are grouped by the subsystem or pathway that their identifiers have in BiGG, VMH, KEGG or MetaCyc, so a group may be only a fragment of its pathway.

1. Acyl-CoA dehydrogenase (butanoyl-CoA), EC 1.3.99.3
   Butanoyl-CoA + FAD <=> Crotonoyl-CoA + FADH2  (cytosol)

2. Acyl-CoA dehydrogenase (hexanoyl-CoA), EC 1.3.99.3
   FAD + Hexanoyl-CoA (n-C6:0CoA) <=> FADH2 + Trans-Hex-2-enoyl-CoA  (cytosol)

3. 3-cis-2-trans-enoyl-CoA isomerase, EC 5.3.3.8
   Tetradecenoyl-CoA (n-C14:1CoA) <=> Trans-Tetradec-2-enoyl-CoA  (cytosol)
   Genes: THC_RS07910

4. 3-hydroxyacyl-CoA dehydratase (3-hydroxytetradecanoyl-CoA), EC 4.2.1.74
   (S)-3-Hydroxytetradecanoyl-CoA <=> H2O + Trans-Tetradec-2-enoyl-CoA  (cytosol)

5. 3-cis-2-trans-enoyl-CoA isomerase, EC 5.3.3.8
   Hexadecenoyl-CoA (n-C16:1CoA) <=> Trans-Hexadec-2-enoyl-CoA  (cytosol)
   Genes: THC_RS07910

6. Acyl-CoA dehydrogenase (hexadecanoyl-CoA), EC 1.3.99.3
   FAD + Palmitoyl-CoA (n-C16:0CoA) <=> FADH2 + Trans-Hexadec-2-enoyl-CoA  (cytosol)

7. 3-cis-2-trans-enoyl-CoA isomerase, EC 5.3.3.8
   Octadecenoyl-CoA (n-C18:1CoA) <=> Trans-Octadec-2-enoyl-CoA  (cytosol)
   Genes: THC_RS07910

8. 3-hydroxyacyl-CoA dehydratase (3-hydroxyoctadecanoyl-CoA), EC 4.2.1.134
   (S)-3-Hydroxyoctadecanoyl-CoA <=> H2O + Trans-Octadec-2-enoyl-CoA  (cytosol)

9. 3-hydroxyacyl-CoA dehydrogenase (3-oxotetradecanoyl-CoA), EC 1.1.1.35
   (S)-3-Hydroxytetradecanoyl-CoA + NAD+ => 3-Oxotetradecanoyl-CoA + H+ + NADH  (cytosol)
   Genes: THC_RS07910

10. Acetyl-CoA C-acyltransferase (dodecanoyl-CoA) (r), EC 2.3.1.9
   Acetyl-CoA + Dodecanoyl-CoA (n-C12:0CoA) <=> 3-Oxotetradecanoyl-CoA + CoA  (cytosol)

11. 3-hydroxyacyl-CoA dehydrogenase (3-oxooctadecanoyl-CoA), EC 1.1.1.35
   (S)-3-Hydroxyoctadecanoyl-CoA + NAD+ => 3-Oxooctadecanoyl-CoA + H+ + NADH  (cytosol)
   Genes: THC_RS07910

12. Acetyl-CoA acyltransferase (hexadecanoyl-CoA), (r)
   3-Oxooctadecanoyl-CoA + CoA <=> Acetyl-CoA + Palmitoyl-CoA (n-C16:0CoA)  (cytosol)

13. Acetyl-CoA carboxylase, EC 6.4.1.2
   Acetyl-CoA + ATP + Bicarbonate => ADP + H+ + Malonyl-CoA + Phosphate  (cytosol)

14. Malonyl-CoA-ACP transacylase, EC 2.3.1.86
   Acyl carrier protein + Malonyl-CoA <=> CoA + Malonyl-[acyl-carrier protein]  (cytosol)
   Genes: fabD

15. Beta-ketoacyl-ACP synthase, EC 2.3.1.86
   Acetyl-ACP + H+ + Malonyl-[acyl-carrier protein] => Acyl carrier protein + Acetoacetyl-ACP + CO2  (cytosol)
   Genes: fabF or WP_068516612.1

16. Acetyl-CoA ACP transacylase, EC 2.3.1.86
   Acyl carrier protein + Acetyl-CoA <=> Acetyl-ACP + CoA  (cytosol)
   Genes: fabF or WP_068516612.1

17. Beta-ketoacyl-ACP synthase (2), EC 2.3.1.180
   Acetyl-CoA + H+ + Malonyl-[acyl-carrier protein] => Acetoacetyl-ACP + CO2 + CoA  (cytosol)
   Genes: fabF or WP_068516612.1

18. Malonyl-ACP decarboxylase, EC 4.1.1.87
   H+ + Malonyl-[acyl-carrier protein] => Acetyl-ACP + CO2  (cytosol)
   Genes: fabF or WP_068516612.1

19. Acetyl-CoA C-acyltransferase (decanoyl-CoA) (r), EC 2.3.1.9
   3-Oxododecanoyl-CoA + CoA => Acetyl-CoA + Decanoyl-CoA (n-C10:0CoA)  (cytosol)

20. Acyl-CoA dehydrogenase (decanoyl-CoA), EC 1.3.99.3
   Decanoyl-CoA (n-C10:0CoA) + FAD <=> Trans-Dec-2-enoyl-CoA + FADH2  (cytosol)

21. CDP-Diacylglycerol pyrophostatase (Ecoli)
   H2O + 0.02 CDPdiacylglycerol (E coli) => CMP + 2 H+ + 0.02 Phosphatidate (E.coli)  (cytosol)

22. CDP-Diacylglycerol synthetase (Ecoli)
   CTP + H+ + 0.02 Phosphatidate (E.coli) <=> Diphosphate + 0.02 CDPdiacylglycerol (E coli)  (cytosol)
   Genes: THC_RS03415

23. 3-hydroxyacyl-CoA dehydrogenase (acetoacetyl-CoA), EC 1.1.1.35
   Acetoacetyl-CoA + H+ + NADH <=> (S)-3-Hydroxybutanoyl-CoA + NAD+  (cytosol)

24. 3-hydroxyacyl-CoA dehydrogenase (acetoacetyl-CoA), EC 1.1.1.35
   (S)-3-Hydroxybutanoyl-CoA + NAD+ => Acetoacetyl-CoA + H+ + NADH  (cytosol)
   Genes: THC_RS07910

25. 3-hydroxyacyl-CoA dehydrogenase (3-oxohexanoyl-CoA), EC 1.1.1.35
   3-Oxohexanoyl-CoA + H+ + NADH <=> (S)-3-Hydroxyhexanoyl-CoA + NAD+  (cytosol)

26. 3-hydroxyacyl-CoA dehydrogenase (3-oxohexanoyl-CoA), EC 1.1.1.35
   (S)-3-Hydroxyhexanoyl-CoA + NAD+ => 3-Oxohexanoyl-CoA + H+ + NADH  (cytosol)
   Genes: THC_RS07910

27. 3-hydroxyacyl-CoA dehydrogenase (3-oxooctanoyl-CoA), EC 1.1.1.35
   3-Oxooctanoyl-CoA + H+ + NADH <=> (S)-3-Hydroxyoctanoyl-CoA + NAD+  (cytosol)

28. 3-hydroxyacyl-CoA dehydrogenase (3-oxooctanoyl-CoA), EC 1.1.1.35
   (S)-3-Hydroxyoctanoyl-CoA + NAD+ => 3-Oxooctanoyl-CoA + H+ + NADH  (cytosol)
   Genes: THC_RS07910

29. 3-hydroxyacyl-CoA dehydrogenase (3-oxodecanoyl-CoA), EC 1.1.1.35
   3-Oxodecanoyl-CoA + H+ + NADH <=> (S)-3-Hydroxydecanoyl-CoA + NAD+  (cytosol)

30. 3-hydroxyacyl-CoA dehydrogenase (3-oxodecanoyl-CoA), EC 1.1.1.35
   (S)-3-Hydroxydecanoyl-CoA + NAD+ => 3-Oxodecanoyl-CoA + H+ + NADH  (cytosol)
   Genes: THC_RS07910

31. 3-hydroxyacyl-CoA dehydrogenase (3-oxododecanoyl-CoA), EC 1.1.1.35
   3-Oxododecanoyl-CoA + H+ + NADH <=> (S)-3-Hydroxydodecanoyl-CoA + NAD+  (cytosol)

32. 3-hydroxyacyl-CoA dehydrogenase (3-oxododecanoyl-CoA), EC 1.1.1.35
   (S)-3-Hydroxydodecanoyl-CoA + NAD+ => 3-Oxododecanoyl-CoA + H+ + NADH  (cytosol)
   Genes: THC_RS07910

Genes: fabF, WP_068516612.1, THC_RS07910, THC_RS03415, fabD

Subsystem: Membrane Lipid Metabolism